Glycolysis in Azospirillum oryzae

Class: Carbohydrate degradation. Proteins placed by automatic annotation (unreviewed entries).

Sub-pathway: D-glyceraldehyde 3-phosphate and glycerone phosphate from D-glucose
Step 2 of 4: glucose-6-phosphate isomerase (EC 5.3.1.9). Genes: pgi (HUE56_20245, A0A6N1AMK7)
  alpha-D-glucose 6-phosphate = beta-D-fructose 6-phosphate [RHEA:11816]
Step 3 of 4: 6-phosphofructokinase (EC 2.7.1.11). Genes: pfkA (HUE56_15810, A0A6N1ANY0)
  beta-D-fructose 6-phosphate + ATP = beta-D-fructose 1,6-bisphosphate + ADP + H(+) [RHEA:16109]

Sub-pathway: D-glyceraldehyde 3-phosphate from glycerone phosphate
Step 1 of 1: triose-phosphate isomerase (EC 5.3.1.1). Genes: tpiA (HUE56_17680, A0A6N1ASM5)
  D-glyceraldehyde 3-phosphate = dihydroxyacetone phosphate [RHEA:18585]

Sub-pathway: pyruvate from D-glyceraldehyde 3-phosphate
Step 2 of 5: phosphoglycerate kinase (EC 2.7.2.3). Genes: pgk (HUE56_12030, A0A6N1AQ34)
  (2R)-3-phosphoglycerate + ATP = (2R)-3-phospho-glyceroyl phosphate + ADP [RHEA:14801]
Step 3 of 5: phosphoglycerate mutase (2,3-diphosphoglycerate-dependent) (EC 5.4.2.11); phosphoglycerate mutase (2,3-diphosphoglycerate-independent) (EC 5.4.2.12). Genes: gpmI (HUE56_12935, A0A6N1AIN4), gpmA (HUE56_24600, A0A6N1AQ82)
  (2R)-2-phosphoglycerate = (2R)-3-phosphoglycerate [RHEA:15901]
Step 4 of 5: phosphopyruvate hydratase (EC 4.2.1.11). Genes: eno (HUE56_27085, A0A6N1ARC6)
  (2R)-2-phosphoglycerate = phosphoenolpyruvate + H2O [RHEA:10164]
Step 5 of 5: pyruvate kinase (EC 2.7.1.40). Genes: pyk (HUE56_07450, A0A6N1AFC1), pyk (HUE56_05995, A0A6N1AFR3), pyk (HUE56_25130, A0A6N1AQA3), pyk (HUE56_27190, A0A6N1ASA6)
  pyruvate + ATP = phosphoenolpyruvate + ADP + H(+) [RHEA:18157]
